Organism: Magnolia biondii
Source: MapMan bin assignment (PLAZA 5.0)

Importomer system (16):
MBI10_g41915_MAGBIO, MBI07_g12932_MAGBIO, MBI03_g22259_MAGBIO, MBI04_g14938_MAGBIO, MBI01_g11418_MAGBIO, MBI06_g15670_MAGBIO, MBI13_g31573_MAGBIO, MBI02_g24302_MAGBIO, MBI05_g08791_MAGBIO, MBI05_g10770_MAGBIO, MBI07_g43934_MAGBIO, MBI18_g24478_MAGBIO, MBI16_g15539_MAGBIO, MBI19_g11845_MAGBIO, MBI16_g15538_MAGBIO, MBI01_g30747_MAGBIO

PEX19 insertion system (5):
MBI10_g07297_MAGBIO, MBI16_g47222_MAGBIO, MBI04_g28567_MAGBIO, MBI04_g09499_MAGBIO, MBI16_g47372_MAGBIO

MapMan bin: Protein translocation > peroxisome
Identifier: 23.4
Parent bin: Protein translocation
Child terms with annotated genes: Protein translocation > peroxisome > importomer translocation system (16); Protein translocation > peroxisome > PEX19 insertion system (5)
